# CLEC14A
Organism: Sus scrofa

Ligands in cell-cell communication lists:
- MMRN2: listed by ConnectomeDB2025; inferred from the human pair; PMID 28671670